Regulon: Thhalv10019652m.g targets
Species: Eutrema salsugineum
Database: PlantRegMap
Method: promoter motif matches that lie in conserved elements or pass the FunTFBS conservation filter

Targets with a functional binding site (FunTFBS) (40):
Thhalv10013779m.g, Thhalv10011212m.g, Thhalv10023336m.g, Thhalv10008868m.g, Thhalv10020137m.g, Thhalv10012027m.g, Thhalv10014448m.g, Thhalv10018211m.g, Thhalv10020082m.g, Thhalv10008623m.g, Thhalv10011831m.g, Thhalv10011826m.g, Thhalv10012294m.g, Thhalv10023908m.g, Thhalv10025862m.g, Thhalv10005694m.g, Thhalv10002460m.g, Thhalv10016952m.g, Thhalv10029293m.g, Thhalv10016683m.g, Thhalv10012820m.g, Thhalv10029104m.g, Thhalv10011828m.g, Thhalv10000654m.g, Thhalv10011942m.g,
Thhalv10024887m.g, Thhalv10024436m.g, Thhalv10016183m.g, Thhalv10017380m.g, Thhalv10005747m.g, Thhalv10024559m.g, Thhalv10029271m.g, Thhalv10011854m.g, Thhalv10027399m.g, Thhalv10022326m.g, Thhalv10014069m.g, Thhalv10028864m.g, Thhalv10010310m.g, Thhalv10023716m.g, Thhalv10005235m.g

Targets with a motif in a conserved element (248):
Thhalv10016907m.g Thhalv10026659m.g Thhalv10015050m.g Thhalv10005545m.g Thhalv10018051m.g Thhalv10012087m.g Thhalv10004359m.g Thhalv10004358m.g Thhalv10002185m.g Thhalv10020851m.g Thhalv10027270m.g Thhalv10028856m.g Thhalv10019440m.g Thhalv10012616m.g Thhalv10024750m.g Thhalv10013841m.g Thhalv10002341m.g Thhalv10012564m.g Thhalv10010221m.g Thhalv10013545m.g Thhalv10019559m.g Thhalv10016567m.g Thhalv10009233m.g Thhalv10005099m.g Thhalv10003296m.g
Thhalv10018950m.g Thhalv10010500m.g Thhalv10022323m.g Thhalv10023405m.g Thhalv10028304m.g Thhalv10010835m.g Thhalv10026059m.g Thhalv10026675m.g Thhalv10005976m.g Thhalv10027281m.g Thhalv10015020m.g Thhalv10013794m.g Thhalv10006853m.g Thhalv10008468m.g Thhalv10028279m.g Thhalv10021448m.g Thhalv10012237m.g Thhalv10011815m.g Thhalv10020778m.g Thhalv10009042m.g Thhalv10022236m.g Thhalv10027396m.g Thhalv10001235m.g Thhalv10001040m.g Thhalv10025065m.g
Thhalv10021097m.g Thhalv10002531m.g Thhalv10018233m.g Thhalv10016453m.g Thhalv10018504m.g Thhalv10028520m.g Thhalv10017930m.g Thhalv10026477m.g Thhalv10026521m.g Thhalv10007149m.g Thhalv10028188m.g Thhalv10016632m.g Thhalv10008433m.g Thhalv10025766m.g Thhalv10000774m.g Thhalv10010373m.g Thhalv10024477m.g Thhalv10010954m.g Thhalv10025993m.g Thhalv10017782m.g Thhalv10003543m.g Thhalv10012818m.g Thhalv10008006m.g Thhalv10013154m.g Thhalv10023623m.g
Thhalv10013051m.g Thhalv10013039m.g Thhalv10011054m.g Thhalv10023091m.g Thhalv10012900m.g Thhalv10006211m.g Thhalv10024586m.g Thhalv10001498m.g Thhalv10018764m.g Thhalv10019233m.g Thhalv10004921m.g Thhalv10022551m.g Thhalv10018165m.g Thhalv10011632m.g Thhalv10013281m.g Thhalv10018589m.g Thhalv10003599m.g Thhalv10006080m.g Thhalv10002850m.g Thhalv10006587m.g Thhalv10009189m.g Thhalv10009000m.g Thhalv10006527m.g Thhalv10005596m.g Thhalv10017674m.g
Thhalv10017922m.g Thhalv10029012m.g Thhalv10028144m.g Thhalv10009409m.g Thhalv10027319m.g Thhalv10008077m.g Thhalv10015571m.g Thhalv10019495m.g Thhalv10021527m.g Thhalv10012611m.g Thhalv10021870m.g Thhalv10000101m.g Thhalv10022057m.g Thhalv10017926m.g Thhalv10025350m.g Thhalv10025462m.g Thhalv10001961m.g Thhalv10025454m.g Thhalv10018428m.g Thhalv10015965m.g Thhalv10010025m.g Thhalv10019796m.g Thhalv10001802m.g Thhalv10006730m.g Thhalv10027262m.g
Thhalv10020133m.g Thhalv10009955m.g Thhalv10024821m.g Thhalv10027447m.g Thhalv10003876m.g Thhalv10021259m.g Thhalv10012021m.g Thhalv10018253m.g Thhalv10018951m.g Thhalv10025157m.g Thhalv10012509m.g Thhalv10005540m.g Thhalv10008099m.g Thhalv10028221m.g Thhalv10027166m.g Thhalv10022081m.g Thhalv10007364m.g Thhalv10016169m.g Thhalv10019148m.g Thhalv10015317m.g Thhalv10001267m.g Thhalv10013654m.g Thhalv10006597m.g Thhalv10020367m.g Thhalv10005498m.g
Thhalv10003016m.g Thhalv10028284m.g Thhalv10020241m.g Thhalv10000637m.g Thhalv10029199m.g Thhalv10000276m.g Thhalv10017683m.g Thhalv10027699m.g Thhalv10019793m.g Thhalv10012405m.g Thhalv10017769m.g Thhalv10015479m.g Thhalv10010119m.g Thhalv10026916m.g Thhalv10028952m.g Thhalv10020561m.g Thhalv10016925m.g Thhalv10002843m.g Thhalv10000979m.g Thhalv10006953m.g Thhalv10015396m.g Thhalv10026034m.g Thhalv10007328m.g Thhalv10006026m.g Thhalv10020257m.g
Thhalv10023609m.g Thhalv10006844m.g Thhalv10024959m.g Thhalv10019827m.g Thhalv10006629m.g Thhalv10006266m.g Thhalv10028962m.g Thhalv10022022m.g Thhalv10021426m.g Thhalv10017258m.g Thhalv10003491m.g Thhalv10005818m.g Thhalv10029236m.g Thhalv10007358m.g Thhalv10017178m.g Thhalv10016988m.g Thhalv10007934m.g Thhalv10022167m.g Thhalv10022565m.g Thhalv10026266m.g Thhalv10022371m.g Thhalv10005724m.g Thhalv10010679m.g Thhalv10012032m.g Thhalv10011799m.g
Thhalv10022721m.g Thhalv10015715m.g Thhalv10003948m.g Thhalv10009080m.g Thhalv10027059m.g Thhalv10015156m.g Thhalv10000404m.g Thhalv10017353m.g Thhalv10022720m.g Thhalv10021865m.g Thhalv10013148m.g Thhalv10013518m.g Thhalv10011346m.g Thhalv10008678m.g Thhalv10005509m.g Thhalv10000967m.g Thhalv10001943m.g Thhalv10028160m.g Thhalv10014647m.g Thhalv10006376m.g Thhalv10015949m.g Thhalv10011458m.g Thhalv10006806m.g Thhalv10021680m.g Thhalv10010392m.g
Thhalv10023156m.g Thhalv10026303m.g Thhalv10013634m.g Thhalv10015354m.g Thhalv10007791m.g Thhalv10024494m.g Thhalv10024987m.g Thhalv10001475m.g Thhalv10020544m.g Thhalv10007405m.g Thhalv10016137m.g Thhalv10020532m.g Thhalv10006701m.g Thhalv10012478m.g Thhalv10027197m.g Thhalv10005837m.g Thhalv10012603m.g Thhalv10018331m.g Thhalv10006505m.g Thhalv10022483m.g Thhalv10007058m.g Thhalv10014263m.g Thhalv10000556m.g
